Organism: Novosphingobium silvae. Proteins placed by automatic annotation (unreviewed entries).

Member: cellulose synthase (UDP-forming) (EC 2.4.1.12). Genes: bcsA (GR702_01755, A0A7X4GDY9)
  [(1->4)-beta-D-glucosyl](n) + UDP-alpha-D-glucose = [(1->4)-beta-D-glucosyl](n+1) + UDP + H(+) [RHEA:19929]
Other members. Genes: GR702_01760 (A0A7X4GDQ4)

Pathway: bacterial cellulose biosynthesis (glycan metabolism) in Novosphingobium silvae.
